Glycolysis in Pedobacter cryotolerans

Class: Carbohydrate degradation. Proteins placed by automatic annotation (unreviewed entries).

Sub-pathway: D-glyceraldehyde 3-phosphate and glycerone phosphate from D-glucose
Step 2 of 4: glucose-6-phosphate isomerase (EC 5.3.1.9). Genes: pgi (FA045_02255, A0A4V5NYE8)
  alpha-D-glucose 6-phosphate = beta-D-fructose 6-phosphate [RHEA:11816]
Step 3 of 4: 6-phosphofructokinase (EC 2.7.1.11). Genes: pfkA (FA045_16245, A0A4U1BZW2), pfkA (FA045_00745, A0A4U1CE42)
  beta-D-fructose 6-phosphate + ATP = beta-D-fructose 1,6-bisphosphate + ADP + H(+) [RHEA:16109]
Step 4 of 4: fructose-bisphosphate aldolase (EC 4.1.2.13). Genes: fbaA (FA045_10805, A0A4U1C3X9)
  beta-D-fructose 1,6-bisphosphate = D-glyceraldehyde 3-phosphate + dihydroxyacetone phosphate [RHEA:14729]

Sub-pathway: D-glyceraldehyde 3-phosphate from glycerone phosphate
Step 1 of 1: triose-phosphate isomerase (EC 5.3.1.1). Genes: tpiA (FA045_09545, A0A4U1CAI3)
  D-glyceraldehyde 3-phosphate = dihydroxyacetone phosphate [RHEA:18585]

Sub-pathway: pyruvate from D-glyceraldehyde 3-phosphate
Step 2 of 5: phosphoglycerate kinase (EC 2.7.2.3). Genes: pgk (FA045_14830, A0A4U1BZK3)
  (2R)-3-phosphoglycerate + ATP = (2R)-3-phospho-glyceroyl phosphate + ADP [RHEA:14801]
Step 3 of 5: phosphoglycerate mutase (2,3-diphosphoglycerate-dependent) (EC 5.4.2.11); phosphoglycerate mutase (2,3-diphosphoglycerate-independent) (EC 5.4.2.12). Genes: gpmI (FA045_10245, A0A4U1C3Q7)
  (2R)-2-phosphoglycerate = (2R)-3-phosphoglycerate [RHEA:15901]
Step 4 of 5: phosphopyruvate hydratase (EC 4.2.1.11). Genes: eno (FA045_18195, A0A4U1C0L5)
  (2R)-2-phosphoglycerate = phosphoenolpyruvate + H2O [RHEA:10164]
Step 5 of 5: pyruvate kinase (EC 2.7.1.40). Genes: pyk (FA045_00135, A0A4U1CF92)
  pyruvate + ATP = phosphoenolpyruvate + ADP + H(+) [RHEA:18157]
